1,6-anhydro-N-acetylmuramate degradation in Massilia arenae

Class: Amino-sugar metabolism. Proteins placed by automatic annotation (unreviewed entries).

Member: anhydro-N-acetylmuramic acid kinase (EC 2.7.1.170). Genes: anmK (FVD38_25445, A0A5C7FPF4)
  1,6-anhydro-N-acetyl-beta-muramate + ATP + H2O = N-acetyl-D-muramate 6-phosphate + ADP + H(+) [RHEA:24952]
Member: N-acetylmuramic acid 6-phosphate etherase (EC 4.2.1.126). Genes: murQ (FVD38_03935, A0A5C7G789)
  N-acetyl-D-muramate 6-phosphate + H2O = N-acetyl-D-glucosamine 6-phosphate + (R)-lactate [RHEA:26410]
